Organism: Homo sapiens

Components:
RAB29 (Ras-related protein Rab-29, UniProt O14966)
MAIP1 (m-AAA protease-interacting protein 1, mitochondrial, UniProt Q8WWC4)

hu.MAP: huMAP3_03315.1
Evidence: machine learning method evidence used in automatic assertion (ECO:0008004)

Complex: Predicted complex MAIP1-RAB29
Complex Portal accession: CPX-19220